L-histidine biosynthesis in Paenibacillus protaetiae

Class: Amino-acid biosynthesis. Proteins placed by automatic annotation (unreviewed entries).

Sub-pathway: L-histidine from 5-phospho-alpha-D-ribose 1-diphosphate
Step 1 of 9: ATP phosphoribosyltransferase (EC 2.4.2.17). Genes: hisG (ET464_13935, A0A4P6EXF2)
  1-(5-phospho-beta-D-ribosyl)-ATP + diphosphate = 5-phospho-alpha-D-ribose 1-diphosphate + ATP [RHEA:18473]
Step 3 of 9: phosphoribosyl-AMP cyclohydrolase (EC 3.5.4.19); phosphoribosyl-ATP diphosphatase (EC 3.6.1.31). Genes: hisI (ET464_13905, A0A4P6EVK8)
  1-(5-phospho-beta-D-ribosyl)-5'-AMP + H2O = 1-(5-phospho-beta-D-ribosyl)-5-[(5-phospho-beta-D-ribosylamino)methylideneamino]imidazole-4-carboxamide [RHEA:20049]
  1-(5-phospho-beta-D-ribosyl)-ATP + H2O = 1-(5-phospho-beta-D-ribosyl)-5'-AMP + diphosphate + H(+) [RHEA:22828]
Step 4 of 9: 1-(5-phosphoribosyl)-5-[(5-phosphoribosylamino)methylideneamino]imidazole-4-carboxamide isomerase (EC 5.3.1.16). Genes: hisA (ET464_13915, A0A4P6EWF7)
  1-(5-phospho-beta-D-ribosyl)-5-[(5-phospho-beta-D-ribosylamino)methylideneamino]imidazole-4-carboxamide = 5-[(5-phospho-1-deoxy-D-ribulos-1-ylimino)methylamino]-1-(5-phospho-beta-D-ribosyl)imidazole-4-carboxamide [RHEA:15469]
Step 5 of 9: imidazole glycerol-phosphate synthase (EC 4.3.2.10). Genes: hisF (ET464_13910, A0A4V0YFD5)
  5-[(5-phospho-1-deoxy-D-ribulos-1-ylimino)methylamino]-1-(5-phospho-beta-D-ribosyl)imidazole-4-carboxamide + L-glutamine = D-erythro-1-(imidazol-4-yl)glycerol 3-phosphate + 5-amino-1-(5-phospho-beta-D-ribosyl)imidazole-4-carboxamide + L-glutamate + H(+) [RHEA:24793]
Step 5 of 9: imidazole glycerol-phosphate synthase (EC 4.3.2.10); glutaminase (EC 3.5.1.2). Genes: hisH (ET464_13920, A0A4P6EYJ7)
  5-[(5-phospho-1-deoxy-D-ribulos-1-ylimino)methylamino]-1-(5-phospho-beta-D-ribosyl)imidazole-4-carboxamide + L-glutamine = D-erythro-1-(imidazol-4-yl)glycerol 3-phosphate + 5-amino-1-(5-phospho-beta-D-ribosyl)imidazole-4-carboxamide + L-glutamate + H(+) [RHEA:24793]
  L-glutamine + H2O = L-glutamate + NH4(+) [RHEA:15889]
Step 6 of 9: imidazoleglycerol-phosphate dehydratase (EC 4.2.1.19). Genes: hisB (ET464_13925, A0A4P6EWD0)
  D-erythro-1-(imidazol-4-yl)glycerol 3-phosphate = 3-(imidazol-4-yl)-2-oxopropyl phosphate + H2O [RHEA:11040]
Step 7 of 9: histidinol-phosphate transaminase (EC 2.6.1.9). Genes: hisC (ET464_06825, A0A4P6ETB3), hisC (ET464_16115, A0A4P6FAY7)
  L-histidinol phosphate + 2-oxoglutarate = 3-(imidazol-4-yl)-2-oxopropyl phosphate + L-glutamate [RHEA:23744]
Step 8 of 9: histidinol-phosphatase (EC 3.1.3.15). Genes: hisJ (ET464_11545, A0A4P6EW74), ET464_19590 (A0A4P6EYQ7)
  L-histidinol phosphate + H2O = L-histidinol + phosphate [RHEA:14465]

Not placed at a step:
Other members. Genes: hisZ (ET464_13940, A0A4P6EX62)
